# PSME_00045671 targets

Organism: Pseudotsuga menziesii
Source: PlantRegMap
Method: promoter scan with the factor's binding motif, no further support

Genes with the motif in their promoter (577):
PSME_00000080, PSME_00000092, PSME_00000143, PSME_00000229, PSME_00000458, PSME_00000499, PSME_00000589, PSME_00000665, PSME_00000668, PSME_00000724, PSME_00000971, PSME_00000987, PSME_00001002, PSME_00001086, PSME_00001209, PSME_00001324, PSME_00001346, PSME_00001547, PSME_00001726, PSME_00001846, PSME_00001850, PSME_00001860, PSME_00001968, PSME_00002125, PSME_00002130,
PSME_00002180, PSME_00002432, PSME_00002534, PSME_00002542, PSME_00002623, PSME_00002645, PSME_00002669, PSME_00002682, PSME_00002683, PSME_00002741, PSME_00002968, PSME_00002977, PSME_00003144, PSME_00003540, PSME_00003541, PSME_00003544, PSME_00003684, PSME_00003875, PSME_00003900, PSME_00003924, PSME_00004080, PSME_00004210, PSME_00004245, PSME_00004533, PSME_00004560,
PSME_00004562, PSME_00004744, PSME_00005066, PSME_00005159, PSME_00005213, PSME_00005307, PSME_00005680, PSME_00005825, PSME_00005872, PSME_00005887, PSME_00006063, PSME_00006131, PSME_00006177, PSME_00006319, PSME_00006382, PSME_00006771, PSME_00006960, PSME_00006961, PSME_00007127, PSME_00007239, PSME_00007303, PSME_00007382, PSME_00007760, PSME_00007918, PSME_00008130,
PSME_00008220, PSME_00008296, PSME_00008391, PSME_00008455, PSME_00008483, PSME_00008505, PSME_00008528, PSME_00008565, PSME_00008915, PSME_00009185, PSME_00009260, PSME_00009283, PSME_00009286, PSME_00009364, PSME_00009451, PSME_00009708, PSME_00009743, PSME_00009947, PSME_00010041, PSME_00010042, PSME_00010120, PSME_00010255, PSME_00010360, PSME_00010592, PSME_00010604,
PSME_00010663, PSME_00010848, PSME_00010941, PSME_00010953, PSME_00011002, PSME_00011026, PSME_00011047, PSME_00011082, PSME_00011193, PSME_00011266, PSME_00011290, PSME_00011469, PSME_00011471, PSME_00011537, PSME_00011571, PSME_00011719, PSME_00011749, PSME_00011756, PSME_00011757, PSME_00011849, PSME_00012147, PSME_00012162, PSME_00012240, PSME_00012277, PSME_00012402,
PSME_00012569, PSME_00012590, PSME_00012619, PSME_00012638, PSME_00012664, PSME_00012673, PSME_00012728, PSME_00012892, PSME_00012894, PSME_00012931, PSME_00013090, PSME_00013238, PSME_00013254, PSME_00013314, PSME_00013579, PSME_00013703, PSME_00014110, PSME_00014198, PSME_00014199, PSME_00014487, PSME_00014503, PSME_00014637, PSME_00014641, PSME_00014731, PSME_00014736,
PSME_00014863, PSME_00015000, PSME_00015088, PSME_00015104, PSME_00015119, PSME_00015349, PSME_00015440, PSME_00015660, PSME_00015746, PSME_00015798, PSME_00015859, PSME_00016076, PSME_00016128, PSME_00016145, PSME_00016227, PSME_00016244, PSME_00016267, PSME_00016277, PSME_00016351, PSME_00016361, PSME_00016499, PSME_00016639, PSME_00016685, PSME_00016769, PSME_00016806,
PSME_00016857, PSME_00016932, PSME_00017044, PSME_00017047, PSME_00017190, PSME_00017271, PSME_00017339, PSME_00017437, PSME_00017704, PSME_00017784, PSME_00017793, PSME_00017812, PSME_00017919, PSME_00017946, PSME_00018035, PSME_00018074, PSME_00018095, PSME_00018131, PSME_00018175, PSME_00018180, PSME_00018447, PSME_00018589, PSME_00018644, PSME_00018759, PSME_00018918,
PSME_00019021, PSME_00019169, PSME_00019190, PSME_00019263, PSME_00019289, PSME_00019529, PSME_00019626, PSME_00019788, PSME_00019832, PSME_00019839, PSME_00019869, PSME_00020071, PSME_00020211, PSME_00020496, PSME_00020623, PSME_00020753, PSME_00020804, PSME_00020906, PSME_00021122, PSME_00021125, PSME_00021149, PSME_00021442, PSME_00021620, PSME_00021640, PSME_00021698,
PSME_00021920, PSME_00022008, PSME_00022280, PSME_00022295, PSME_00022358, PSME_00022483, PSME_00022507, PSME_00022660, PSME_00022801, PSME_00022819, PSME_00022820, PSME_00023006, PSME_00023052, PSME_00023250, PSME_00023267, PSME_00023591, PSME_00023658, PSME_00023740, PSME_00023852, PSME_00023889, PSME_00024476, PSME_00024599, PSME_00024701, PSME_00024783, PSME_00024884,
PSME_00024905, PSME_00025010, PSME_00025047, PSME_00025073, PSME_00025097, PSME_00025156, PSME_00025406, PSME_00025444, PSME_00025656, PSME_00025756, PSME_00025776, PSME_00025811, PSME_00025938, PSME_00026059, PSME_00026079, PSME_00026101, PSME_00026125, PSME_00026409, PSME_00026494, PSME_00026535, PSME_00026678, PSME_00026729, PSME_00027196, PSME_00027322, PSME_00027342,
PSME_00027354, PSME_00027583, PSME_00027815, PSME_00028054, PSME_00028461, PSME_00028511, PSME_00028713, PSME_00028791, PSME_00028866, PSME_00028945, PSME_00029054, PSME_00029059, PSME_00029142, PSME_00029179, PSME_00029330, PSME_00029387, PSME_00029443, PSME_00029464, PSME_00029523, PSME_00029557, PSME_00029748, PSME_00029869, PSME_00029904, PSME_00029905, PSME_00029988,
PSME_00030076, PSME_00030083, PSME_00030209, PSME_00030440, PSME_00030584, PSME_00030585, PSME_00030629, PSME_00030719, PSME_00030731, PSME_00030741, PSME_00030893, PSME_00030910, PSME_00030951, PSME_00030986, PSME_00031076, PSME_00031138, PSME_00031158, PSME_00031185, PSME_00031224, PSME_00031333, PSME_00031356, PSME_00031474, PSME_00031607, PSME_00031635, PSME_00031636,
PSME_00031713, PSME_00032176, PSME_00032220, PSME_00032424, PSME_00032546, PSME_00032586, PSME_00032595, PSME_00032681, PSME_00032758, PSME_00032941, PSME_00033151, PSME_00033307, PSME_00033450, PSME_00033683, PSME_00034010, PSME_00034286, PSME_00034359, PSME_00034452, PSME_00034689, PSME_00034700, PSME_00034772, PSME_00034780, PSME_00034944, PSME_00035080, PSME_00035106,
PSME_00035175, PSME_00035190, PSME_00035213, PSME_00035278, PSME_00035299, PSME_00035396, PSME_00035418, PSME_00035611, PSME_00035970, PSME_00036093, PSME_00036125, PSME_00036217, PSME_00036230, PSME_00036379, PSME_00036397, PSME_00036486, PSME_00036608, PSME_00036679, PSME_00036974, PSME_00037097, PSME_00037247, PSME_00037399, PSME_00037534, PSME_00037765, PSME_00037833,
PSME_00037846, PSME_00037888, PSME_00038006, PSME_00038017, PSME_00038280, PSME_00038281, PSME_00038406, PSME_00038432, PSME_00038546, PSME_00038778, PSME_00038780, PSME_00038853, PSME_00038885, PSME_00038956, PSME_00039018, PSME_00039024, PSME_00039136, PSME_00039254, PSME_00039255, PSME_00039388, PSME_00039537, PSME_00039632, PSME_00039857, PSME_00040099, PSME_00040185,
PSME_00040358, PSME_00040677, PSME_00040809, PSME_00040969, PSME_00041317, PSME_00041535, PSME_00041621, PSME_00041646, PSME_00041746, PSME_00041816, PSME_00042104, PSME_00042136, PSME_00042148, PSME_00042158, PSME_00042338, PSME_00042342, PSME_00042354, PSME_00042373, PSME_00042414, PSME_00042452, PSME_00042546, PSME_00042714, PSME_00042764, PSME_00042794, PSME_00042894,
PSME_00042959, PSME_00042960, PSME_00042986, PSME_00043326, PSME_00043344, PSME_00043457, PSME_00043743, PSME_00043772, PSME_00044031, PSME_00044129, PSME_00044135, PSME_00044241, PSME_00044337, PSME_00044354, PSME_00044431, PSME_00044472, PSME_00044495, PSME_00044538, PSME_00044687, PSME_00044882, PSME_00045015, PSME_00045024, PSME_00045566, PSME_00045810, PSME_00045828,
PSME_00045904, PSME_00045953, PSME_00045994, PSME_00046119, PSME_00046289, PSME_00046383, PSME_00046464, PSME_00046499, PSME_00046573, PSME_00046629, PSME_00046961, PSME_00047007, PSME_00047052, PSME_00047150, PSME_00047310, PSME_00047675, PSME_00047791, PSME_00047917, PSME_00048061, PSME_00048073, PSME_00048148, PSME_00048203, PSME_00048281, PSME_00048347, PSME_00048366,
PSME_00048438, PSME_00048481, PSME_00048640, PSME_00048660, PSME_00048781, PSME_00048926, PSME_00048978, PSME_00048992, PSME_00048997, PSME_00049000, PSME_00049008, PSME_00049031, PSME_00049050, PSME_00049506, PSME_00049534, PSME_00049555, PSME_00049709, PSME_00049749, PSME_00049756, PSME_00050005, PSME_00050414, PSME_00050467, PSME_00050644, PSME_00050675, PSME_00050692,
PSME_00050746, PSME_00050892, PSME_00050938, PSME_00050986, PSME_00051181, PSME_00051233, PSME_00051236, PSME_00051301, PSME_00051308, PSME_00051632, PSME_00051689, PSME_00051775, PSME_00051836, PSME_00051838, PSME_00051863, PSME_00051922, PSME_00051928, PSME_00051930, PSME_00052080, PSME_00052178, PSME_00052194, PSME_00052304, PSME_00052371, PSME_00052420, PSME_00052560,
PSME_00052725, PSME_00052728, PSME_00052731, PSME_00052904, PSME_00052949, PSME_00052978, PSME_00053032, PSME_00053060, PSME_00053103, PSME_00053414, PSME_00053437, PSME_00053446, PSME_00053836, PSME_00053882, PSME_00053936, PSME_00054009, PSME_00054012, PSME_00054098, PSME_00054163, PSME_00054190, PSME_00054193, PSME_00054539, PSME_00054579, PSME_00054683, PSME_00054692,
PSME_00054942, PSME_00055069, PSME_00055091, PSME_00055198, PSME_00055270, PSME_00055334, PSME_00055512, PSME_00055690, PSME_00055714, PSME_00055871, PSME_00055956, PSME_00055959, PSME_00056174, PSME_00056176, PSME_00056327, PSME_00056328, PSME_00056453, PSME_00056723, PSME_00056748, PSME_00056790, PSME_00056897, PSME_00056915, PSME_00056916, PSME_00057034, PSME_00057081,
PSME_00057170, PSME_00057213
